# Purine metabolism - Dysgonomonas sp. HDW5A
KEGG pathway dys00230
Organism: Dysgonomonas sp. HDW5A (Prokaryotes > Bacteria > Bacteroidota > Dysgonomonas)
Genes are placed on KEGG's reference pathway by orthology. The organism may not use every step.
Class: Metabolism > Nucleotide metabolism

## Guanine ribonucleotide biosynthesis, IMP => GDP,GTP (module M00050, complete in this genome)
1. IMP => Xanthosine 5'-phosphate. IMP + NAD+ + H2O <=> Xanthosine 5'-phosphate + NADH + H+ (R01130, EC 1.1.1.205). Catalysed by IMP dehydrogenase: guaB (G7050_07020).
2. Xanthosine 5'-phosphate => GMP. ATP + Xanthosine 5'-phosphate + Ammonia <=> AMP + Diphosphate + GMP (R01230, EC 6.3.5.2). Catalysed by GMP synthase (glutamine-hydrolysing): guaA (G7050_05860). Alternatively: ATP + Xanthosine 5'-phosphate + L-Glutamine + H2O <=> AMP + Diphosphate + GMP + L-Glutamate (R01231, EC 6.3.5.2). Catalysed by GMP synthase (glutamine-hydrolysing): guaA.
3. GMP <=> GDP. ATP + GMP <=> ADP + GDP (R00332, EC 2.7.4.8). Catalysed by guanylate kinase: gmk (G7050_00785).
4. GDP <=> GTP. ATP + GDP <=> ADP + GTP (R00330, EC 2.7.4.6). Catalysed by nucleoside-diphosphate kinase: ndk (G7050_06320).

## Adenine ribonucleotide biosynthesis, IMP => ADP,ATP (module M00049, complete in this genome)
1. IMP => N6-(1,2-Dicarboxyethyl)-AMP. GTP + IMP + L-Aspartate <=> GDP + Orthophosphate + N6-(1,2-Dicarboxyethyl)-AMP (R01135, EC 6.3.4.4). Catalysed by adenylosuccinate synthase: G7050_04315.
2. N6-(1,2-Dicarboxyethyl)-AMP => AMP. N6-(1,2-Dicarboxyethyl)-AMP <=> Fumarate + AMP (R01083, EC 4.3.2.2). Catalysed by adenylosuccinate lyase: purB (G7050_09515).
3. AMP <=> ADP. ATP + AMP <=> 2 ADP (R00127, EC 2.7.4.3). Catalysed by adenylate kinase: G7050_12985.
4. ADP <=> ATP. ATP + NDP <=> ADP + Nucleoside triphosphate (R00331, EC 2.7.4.6). Catalysed by nucleoside-diphosphate kinase: ndk.

## De novo purine biosynthesis, PRPP + glutamine => IMP (module M00048, partly present)
1. 5-Phospho-alpha-D-ribose 1-diphosphate + L-Glutamine => 5-Phosphoribosylamine. 5-Phosphoribosylamine + Diphosphate + L-Glutamate <=> L-Glutamine + 5-Phospho-alpha-D-ribose 1-diphosphate + H2O (R01072, EC 2.4.2.14). Catalysed by amidophosphoribosyltransferase: G7050_05755.
2. 5-Phosphoribosylamine => 5'-Phosphoribosylglycinamide. ATP + 5-Phosphoribosylamine + Glycine <=> ADP + Orthophosphate + 5'-Phosphoribosylglycinamide (R04144, EC 6.3.4.13). Catalysed by phosphoribosylamine---glycine ligase: purD (G7050_08985).
3. 5'-Phosphoribosylglycinamide => 5'-Phosphoribosyl-N-formylglycinamide. 10-Formyltetrahydrofolate + 5'-Phosphoribosylglycinamide <=> Tetrahydrofolate + 5'-Phosphoribosyl-N-formylglycinamide (R04325, EC 2.1.2.2). Catalysed by phosphoribosylglycinamide formyltransferase 1: G7050_08740.
4. 5'-Phosphoribosyl-N-formylglycinamide => 2-(Formamido)-N1-(5'-phosphoribosyl)acetamidine. ATP + 5'-Phosphoribosyl-N-formylglycinamide + L-Glutamine + H2O <=> ADP + Orthophosphate + 2-(Formamido)-N1-(5'-phosphoribosyl)acetamidine + L-Glutamate (R04463, EC 6.3.5.3). Catalysed by phosphoribosylformylglycinamidine synthase: purL (G7050_15720).
5. 2-(Formamido)-N1-(5'-phosphoribosyl)acetamidine => Aminoimidazole ribotide. ATP + 2-(Formamido)-N1-(5'-phosphoribosyl)acetamidine <=> ADP + Orthophosphate + Aminoimidazole ribotide (R04208, EC 6.3.3.1). Catalysed by phosphoribosylformylglycinamidine cyclo-ligase: G7050_15940.
6. Aminoimidazole ribotide => 5-Carboxyamino-1-(5-phospho-D-ribosyl)imidazole. Reaction R07404. No gene is listed for this step.
7. 5-Carboxyamino-1-(5-phospho-D-ribosyl)imidazole <=> 1-(5-Phospho-D-ribosyl)-5-amino-4-imidazolecarboxylate (R07405, EC 5.4.99.18). Catalysed by 5-(carboxyamino)imidazole ribonucleotide mutase: purE (G7050_07270).
8. 1-(5-Phospho-D-ribosyl)-5-amino-4-imidazolecarboxylate <=> 1-(5'-Phosphoribosyl)-5-amino-4-(N-succinocarboxamide)-imidazole. ATP + 1-(5-Phospho-D-ribosyl)-5-amino-4-imidazolecarboxylate + L-Aspartate <=> ADP + Orthophosphate + 1-(5'-Phosphoribosyl)-5-amino-4-(N-succinocarboxamide)-imidazole (R04591, EC 6.3.2.6). Catalysed by phosphoribosylaminoimidazole-succinocarboxamide synthase: G7050_13730.
9. 1-(5'-Phosphoribosyl)-5-amino-4-(N-succinocarboxamide)-imidazole <=> 1-(5'-Phosphoribosyl)-5-amino-4-imidazolecarboxamide. 1-(5'-Phosphoribosyl)-5-amino-4-(N-succinocarboxamide)-imidazole <=> Fumarate + 1-(5'-Phosphoribosyl)-5-amino-4-imidazolecarboxamide (R04559, EC 4.3.2.2). Catalysed by adenylosuccinate lyase: purB.
10. 1-(5'-Phosphoribosyl)-5-amino-4-imidazolecarboxamide => 1-(5'-Phosphoribosyl)-5-formamido-4-imidazolecarboxamide. 10-Formyltetrahydrofolate + 1-(5'-Phosphoribosyl)-5-amino-4-imidazolecarboxamide <=> Tetrahydrofolate + 1-(5'-Phosphoribosyl)-5-formamido-4-imidazolecarboxamide (R04560, EC 2.1.2.3). Catalysed by phosphoribosylaminoimidazolecarboxamide formyltransferase / IMP cyclohydrolase: purH (G7050_15560).
11. 1-(5'-Phosphoribosyl)-5-formamido-4-imidazolecarboxamide <=> IMP. IMP + H2O <=> 1-(5'-Phosphoribosyl)-5-formamido-4-imidazolecarboxamide (R01127, EC 3.5.4.10). Catalysed by phosphoribosylaminoimidazolecarboxamide formyltransferase / IMP cyclohydrolase: purH.

## Deoxyribonucleotide biosynthesis, ADP/GDP/CDP/UDP => dATP/dGTP/dCTP/dUTP (module M00053, partly present)
1. ADP => dADP. dADP + Thioredoxin disulfide + H2O <=> Thioredoxin + ADP (R02017, EC 1.17.4.1). Catalysed by ribonucleoside-diphosphate reductase alpha chain: G7050_17400.
2. dADP <=> dATP. ATP + dADP <=> ADP + dATP (R01137, EC 2.7.4.6). Catalysed by nucleoside-diphosphate kinase: ndk.
3. New starting compound: GDP => dGDP. dGDP + Thioredoxin disulfide + H2O <=> GDP + Thioredoxin (R02019, EC 1.17.4.1). Catalysed by ribonucleoside-diphosphate reductase alpha chain: G7050_17400.
4. dGDP <=> dGTP. ATP + dGDP <=> ADP + dGTP (R01857, EC 2.7.4.6). Catalysed by nucleoside-diphosphate kinase: ndk.
5. New starting compound: CDP => dCDP. dCDP + Thioredoxin disulfide + H2O <=> Thioredoxin + CDP (R02024, EC 1.17.4.1). Catalysed by ribonucleoside-diphosphate reductase alpha chain: G7050_17400.
6. dCDP => dCTP. ATP + dCDP <=> ADP + dCTP (R02326, EC 2.7.4.6). Catalysed by nucleoside-diphosphate kinase: ndk.
7. New starting compound: UDP => dUDP. dUDP + Thioredoxin disulfide + H2O <=> Thioredoxin + UDP (R02018, EC 1.17.4.1). Catalysed by ribonucleoside-diphosphate reductase alpha chain: G7050_17400.
8. dUDP => dUTP. ATP + dUDP <=> ADP + dUTP (R02331, EC 2.7.4.6). Catalysed by nucleoside-diphosphate kinase: ndk.

## Adenine ribonucleotide degradation, AMP => Urate (module M00958, partly present)
1. AMP => IMP. Reaction R00181. No gene is listed for this step.
2. IMP => Inosine. IMP + H2O <=> Inosine + Orthophosphate (R01126, EC 3.1.3.5). Catalysed by 5'-nucleotidase: G7050_08605; 5'/3'-nucleotidase: surE (G7050_03990).
3. From the substrate of step 1: AMP => Adenosine. AMP + H2O <=> Adenosine + Orthophosphate (R00183, EC 3.1.3.5). Catalysed by 5'-nucleotidase: G7050_08605; 5'/3'-nucleotidase: surE.
4. Adenosine => Inosine. Adenosine + H2O <=> Inosine + Ammonia (R01560, EC 3.5.4.4). Catalysed by purine-nucleoside/S-methyl-5'-thioadenosine phosphorylase / adenosine deaminase: pgeF (G7050_12995).
5. Inosine <=> Hypoxanthine. Inosine + Orthophosphate <=> Hypoxanthine + alpha-D-Ribose 1-phosphate (R01863, EC 2.4.2.1). Catalysed by purine-nucleoside phosphorylase: G7050_05560; purine-nucleoside/S-methyl-5'-thioadenosine phosphorylase / adenosine deaminase: pgeF.
6. Hypoxanthine => Xanthine. Reaction R01768 or R01769. No gene is listed for this step.
7. Xanthine => Urate. Reaction R02103 or R02107. No gene is listed for this step.

## Guanine ribonucleotide degradation, GMP => Urate (module M00959, partly present)
1. GMP => Guanosine. GMP + H2O <=> Guanosine + Orthophosphate (R01227, EC 3.1.3.5). Catalysed by 5'-nucleotidase: G7050_08605; 5'/3'-nucleotidase: surE.
2. Guanosine <=> Guanine. Guanosine + Orthophosphate <=> Guanine + alpha-D-Ribose 1-phosphate (R02147, EC 2.4.2.1). Catalysed by purine-nucleoside phosphorylase: G7050_05560; purine-nucleoside/S-methyl-5'-thioadenosine phosphorylase / adenosine deaminase: pgeF.
3. Guanine => Xanthine. Guanine + H2O <=> Xanthine + Ammonia (R01676, EC 3.5.4.3). Catalysed by guanine deaminase: G7050_03425.
4. Xanthine => Urate. Reaction R02103 or R02107. No gene is listed for this step.

## Further reactions
* 5-Hydroxyisourate => 5-Hydroxy-2-oxo-4-ureido-2,5-dihydro-1H-imidazole-5-carboxylate. 5-Hydroxyisourate + H2O <=> 5-Hydroxy-2-oxo-4-ureido-2,5-dihydro-1H-imidazole-5-carboxylate (R06601, EC 3.5.2.17). Catalysed by 5-hydroxyisourate hydrolase: uraH (G7050_13510).
* D-Ribose 5-phosphate => 5-Phospho-alpha-D-ribose 1-diphosphate. ATP + D-Ribose 5-phosphate <=> AMP + 5-Phospho-alpha-D-ribose 1-diphosphate (R01049, EC 2.7.6.1). Catalysed by ribose-phosphate pyrophosphokinase: G7050_09595.
* 1-(5'-Phosphoribosyl)-5-amino-4-imidazolecarboxamide <=> 5-Amino-4-imidazolecarboxyamide. 1-(5'-Phosphoribosyl)-5-amino-4-imidazolecarboxamide + Diphosphate <=> 5-Amino-4-imidazolecarboxyamide + 5-Phospho-alpha-D-ribose 1-diphosphate (R04378, EC 2.4.2.7). Catalysed by adenine phosphoribosyltransferase: G7050_06950.
* AMP => Adenine. AMP + H2O <=> Adenine + D-Ribose 5-phosphate (R00182, EC 3.2.2.4). Catalysed by AMP nucleosidase: G7050_04280.
* Hypoxanthine => IMP. IMP + Diphosphate <=> Hypoxanthine + 5-Phospho-alpha-D-ribose 1-diphosphate (R01132, EC 2.4.2.8). Catalysed by hypoxanthine phosphoribosyltransferase: hpt (G7050_12980).
* Adenine <=> Deoxyadenosine. Deoxyadenosine + Orthophosphate <=> Adenine + 2-Deoxy-D-ribose 1-phosphate (R02557, EC 2.4.2.1). Catalysed by purine-nucleoside phosphorylase: G7050_05560.
* dAMP <=> dADP. ATP + dAMP <=> ADP + dADP (R01547, EC 2.7.4.3). Catalysed by adenylate kinase: G7050_12985.
* dAMP <=> Deoxyadenosine. dAMP + H2O <=> Deoxyadenosine + Orthophosphate (R02088, EC 3.1.3.5). Catalysed by 5'-nucleotidase: G7050_08605; 5'/3'-nucleotidase: surE.
* Deoxyinosine <=> Hypoxanthine. Deoxyinosine + Orthophosphate <=> Hypoxanthine + 2-Deoxy-D-ribose 1-phosphate (R02748, EC 2.4.2.1). Catalysed by purine-nucleoside phosphorylase: G7050_05560.
* AMP <=> Adenine. AMP + Diphosphate <=> Adenine + 5-Phospho-alpha-D-ribose 1-diphosphate (R00190, EC 2.4.2.7). Catalysed by adenine phosphoribosyltransferase: G7050_06950.
* Adenosine <=> Adenine. Adenosine + Orthophosphate <=> Adenine + alpha-D-Ribose 1-phosphate (R01561, EC 2.4.2.1). Catalysed by purine-nucleoside phosphorylase: G7050_05560; purine-nucleoside/S-methyl-5'-thioadenosine phosphorylase / adenosine deaminase: pgeF.
* Xanthine => Xanthosine 5'-phosphate. Xanthosine 5'-phosphate + Diphosphate <=> Xanthine + 5-Phospho-alpha-D-ribose 1-diphosphate (R02142, EC 2.4.2.22, 2.4.2.8). Catalysed by hypoxanthine phosphoribosyltransferase: hpt; xanthine phosphoribosyltransferase: xpt (G7050_13325).
* Xanthosine 5'-phosphate => Xanthosine. Xanthosine 5'-phosphate + H2O <=> Xanthosine + Orthophosphate (R02719, EC 3.1.3.5). Catalysed by 5'-nucleotidase: G7050_08605; 5'/3'-nucleotidase: surE.
* Xanthosine <=> Xanthine. Xanthosine + Orthophosphate <=> Xanthine + alpha-D-Ribose 1-phosphate (R02297, EC 2.4.2.1). Catalysed by purine-nucleoside phosphorylase: G7050_05560.
* Urea => HCO3- + Ammonia. Urea + 2 H2O <=> HCO3- + 2 Ammonia (R13420, EC 3.5.1.5). Catalysed by urease subunit alpha: ureC (G7050_00475); urease subunit beta: ureB (G7050_00470); urease subunit gamma: ureA (G7050_00465).
* ADP => P1,P4-Bis(5'-adenosyl)tetraphosphate. ADP + ATP <=> Orthophosphate + P1,P4-Bis(5'-adenosyl)tetraphosphate (R00126, EC 2.7.7.53). Catalysed by ATP adenylyltransferase: G7050_02350.
* ATP => 3',5'-Cyclic AMP. ATP <=> 3',5'-Cyclic AMP + Diphosphate (R00089, EC 4.6.1.1). Catalysed by adenylate cyclase: G7050_12960.
* Guanine => GMP. GMP + Diphosphate <=> Guanine + 5-Phospho-alpha-D-ribose 1-diphosphate (R01229, EC 2.4.2.22, 2.4.2.8). Catalysed by hypoxanthine phosphoribosyltransferase: hpt; xanthine phosphoribosyltransferase: xpt.
* dGTP => dGMP. dGTP + H2O <=> dGMP + Diphosphate (R01855, EC 3.6.1.-). Catalysed by XTP/dITP diphosphohydrolase: G7050_06675.
* dGMP <=> Deoxyguanosine. dGMP + H2O <=> Deoxyguanosine + Orthophosphate (R01968, EC 3.1.3.5). Catalysed by 5'-nucleotidase: G7050_08605; 5'/3'-nucleotidase: surE.
* dGMP <=> dGDP. ATP + dGMP <=> ADP + dGDP (R02090, EC 2.7.4.8). Catalysed by guanylate kinase: gmk.
* N6-Succino-2-amino-2'-deoxyadenylate => dZMP. N6-Succino-2-amino-2'-deoxyadenylate <=> dZMP + Fumarate (R12851, EC 4.3.2.2). Catalysed by adenylosuccinate lyase: purB.
* dZMP => dZDP. dZMP + ATP <=> dZDP + ADP (R12852, EC 2.7.4.8). Catalysed by guanylate kinase: gmk.
* dZDP => dZTP. dZDP + ATP <=> dZTP + ADP (R12853, EC 2.7.4.6). Catalysed by nucleoside-diphosphate kinase: ndk.
* Deoxyguanosine <=> Guanine. Deoxyguanosine + Orthophosphate <=> Guanine + 2-Deoxy-D-ribose 1-phosphate (R01969, EC 2.4.2.1). Catalysed by purine-nucleoside phosphorylase: G7050_05560.
* dGTP => Deoxyguanosine. dGTP + H2O <=> Deoxyguanosine + Triphosphate (R01856, EC 3.1.5.1). Catalysed by dGTPase: dgt (G7050_00730).
* GTP => Guanosine 3'-diphosphate 5'-triphosphate. ATP + GTP <=> AMP + Guanosine 3'-diphosphate 5'-triphosphate (R00429, EC 2.7.6.5). Catalysed by GTP diphosphokinase / guanosine-3',5'-bis(diphosphate) 3'-diphosphatase: G7050_03405, G7050_07195; GTP pyrophosphokinase: G7050_08235.
* Guanosine 3'-diphosphate 5'-triphosphate <=> Guanosine 3',5'-bis(diphosphate). Guanosine 3'-diphosphate 5'-triphosphate + H2O <=> Guanosine 3',5'-bis(diphosphate) + Orthophosphate (R03409, EC 3.6.1.11, 3.6.1.40). Catalysed by exopolyphosphatase / guanosine-5'-triphosphate,3'-diphosphate pyrophosphatase: G7050_10140.
* Guanosine 3',5'-bis(diphosphate) <=> GDP. Guanosine 3',5'-bis(diphosphate) + H2O <=> GDP + Diphosphate (R00336, EC 3.1.7.2). Catalysed by GTP diphosphokinase / guanosine-3',5'-bis(diphosphate) 3'-diphosphatase: G7050_03405, G7050_07195.
* GTP => 3',5'-Cyclic GMP. GTP <=> 3',5'-Cyclic GMP + Diphosphate (R00434, EC 4.6.1.1). Catalysed by adenylate cyclase: G7050_12960.
* IDP <=> ITP. ATP + IDP <=> ADP + ITP (R00722, EC 2.7.4.6). Catalysed by nucleoside-diphosphate kinase: ndk.
* ITP => IMP. ITP + H2O <=> IMP + Diphosphate (R00720, EC 3.6.1.66). Catalysed by XTP/dITP diphosphohydrolase: G7050_06675.
* alpha-D-Ribose 1-phosphate <=> D-Ribose 5-phosphate (R01057, EC 5.4.2.2). Catalysed by phosphoglucomutase: G7050_15250.
* XTP => Xanthosine 5'-phosphate. XTP + H2O <=> Xanthosine 5'-phosphate + Diphosphate (R02720, EC 3.6.1.66). Catalysed by XTP/dITP diphosphohydrolase: G7050_06675.
* dIDP <=> dITP. ATP + dIDP <=> ADP + dITP (R03530, EC 2.7.4.6). Catalysed by nucleoside-diphosphate kinase: ndk.
* dITP => 2'-Deoxyinosine 5'-phosphate. dITP + H2O <=> 2'-Deoxyinosine 5'-phosphate + Diphosphate (R03531, EC 3.6.1.66). Catalysed by XTP/dITP diphosphohydrolase: G7050_06675.
* 3'-AMP => Adenosine. 3'-AMP + H2O <=> Adenosine + Orthophosphate (R01562, EC 3.1.3.6). Catalysed by 5'/3'-nucleotidase: surE.
* Guanosine 3'-phosphate => Guanosine. Guanosine 3'-phosphate + H2O <=> Guanosine + Orthophosphate (R02148, EC 3.1.3.6). Catalysed by 5'/3'-nucleotidase: surE.
* Adenylyl sulfate => P1,P4-Bis(5'-adenosyl)tetraphosphate. Adenylyl sulfate + ATP <=> Sulfate + P1,P4-Bis(5'-adenosyl)tetraphosphate (R01618, EC 2.7.7.53). Catalysed by ATP adenylyltransferase: G7050_02350.

## Modules complete in this genome
* Adenine ribonucleotide biosynthesis, IMP => ADP,ATP (M00049)
* Guanine ribonucleotide biosynthesis, IMP => GDP,GTP (M00050)
* PRPP biosynthesis, ribose-5P => PRPP (M00005)
